Ligand: F10
Organism: Gallus gallus
Protein name: Coagulation factor X

Receptors in cell-cell communication lists:
- ITGAD: listed by ConnectomeDB2025; inferred from the human pair; PMID 2835359
- ITGB2: listed by ConnectomeDB2025; inferred from the human pair; PMID 2835359